A KEGG organism pathway
Organism: Komagataeibacter europaeus (Prokaryotes > Bacteria > Alphaproteobacteria > Komagataeibacter)
Projected from a reference pathway through KEGG orthologs, so not all of it need apply to this organism.
Only part of this genome's gene assignments is listed here.

## Reaction sequence 1 (genes listed for only part of it)
1) L-Glutamate => 4-Aminobutanoate. Reaction R00261.
2) 4-Aminobutanoate <=> Succinate semialdehyde. 4-Aminobutanoate + 2-Oxoglutarate <=> Succinate semialdehyde + L-Glutamate (R01648, EC 2.6.1.19). Catalysed by 4-aminobutyrate aminotransferase / (S)-3-amino-2-methylpropionate transaminase / 5-aminovalerate transaminase: gabT (S101446_00354). Alternatively: 4-Aminobutanoate + Pyruvate <=> Succinate semialdehyde + L-Alanine (R10178, EC 2.6.1.96). Catalysed by 4-aminobutyrate---pyruvate transaminase: spuC (S101446_00109).
3) Succinate semialdehyde => Succinate. Succinate semialdehyde + NAD+ + H2O <=> Succinate + NADH + H+ (R00713, EC 1.2.1.16). Catalysed by succinate-semialdehyde dehydrogenase / glutarate-semialdehyde dehydrogenase: gabD (S101446_00353), S101446_00474, S101446_01237, S101446_01621. Alternatively: Succinate semialdehyde + NADP+ + H2O <=> Succinate + NADPH + H+ (R00714, EC 1.2.1.16, 1.2.1.79). Catalysed by succinate-semialdehyde dehydrogenase / glutarate-semialdehyde dehydrogenase: gabD, S101446_00474, S101446_01237, S101446_01621.

## Further reactions
  L-Glutamate <=> Ammonia + 2-Oxoglutarate. L-Glutamate + NADP+ + H2O <=> 2-Oxoglutarate + Ammonia + NADPH + H+ (R00248, EC 1.4.1.13). Catalysed by glutamate synthase (NADPH) large chain: S101446_02946; glutamate synthase (NADPH) small chain: S101446_02945.
  L-Glutamine + 2-Oxoglutarate => L-Glutamate. 2 L-Glutamate + NADP+ <=> L-Glutamine + 2-Oxoglutarate + NADPH + H+ (R00114, EC 1.4.1.13). Catalysed by glutamate synthase (NADPH) large chain: S101446_02946; glutamate synthase (NADPH) small chain: S101446_02945.
  L-Glutamate => L-Glutamine. ATP + L-Glutamate + Ammonia <=> ADP + Orthophosphate + L-Glutamine (R00253, EC 6.3.1.2). Catalysed by glutamine synthetase: glnA (S101446_00798), S101446_02588, S101446_03119.
  L-Glutamine => Ammonia + L-Glutamate. L-Glutamine + H2O <=> L-Glutamate + Ammonia (R00256, EC 3.5.1.2, 6.3.5.5). Catalysed by carbamoyl-phosphate synthase large subunit: carB (S101446_01465); carbamoyl-phosphate synthase small subunit: carA (S101446_01464); phosphoribosylformylglycinamidine synthase subunit PurQ / glutaminase: S101446_01135.
  L-Glutamine => Carbamoyl phosphate. 2 ATP + L-Glutamine + HCO3- + H2O <=> 2 ADP + Orthophosphate + L-Glutamate + Carbamoyl phosphate (R00575, EC 6.3.5.5). Catalysed by carbamoyl-phosphate synthase large subunit: carB; carbamoyl-phosphate synthase small subunit: carA.
  L-Glutamine => D-Glucosamine 6-phosphate. L-Glutamine + D-Fructose 6-phosphate <=> L-Glutamate + D-Glucosamine 6-phosphate (R00768, EC 2.6.1.16). Catalysed by glutamine---fructose-6-phosphate transaminase (isomerizing): glmS (S101446_00007).
  L-Glutamine => 5-Phosphoribosylamine. 5-Phosphoribosylamine + Diphosphate + L-Glutamate <=> L-Glutamine + 5-Phospho-alpha-D-ribose 1-diphosphate + H2O (R01072, EC 2.4.2.14). Catalysed by amidophosphoribosyltransferase: S101446_02506.
  L-Aspartate <=> Oxaloacetate. L-Aspartate + 2-Oxoglutarate <=> Oxaloacetate + L-Glutamate (R00355, EC 2.6.1.1). Catalysed by aspartate aminotransferase: aspB (S101446_00559), S101446_01403, S101446_01404.
  L-Aspartate => Oxaloacetate. L-Aspartate + H2O + Oxygen <=> Oxaloacetate + Ammonia + Hydrogen peroxide (R00357, EC 1.4.3.16). Catalysed by L-aspartate oxidase: nadB (S101446_00348).
  L-Asparagine => L-Aspartate. L-Asparagine + H2O <=> L-Aspartate + Ammonia (R00485, EC 3.5.1.1). Catalysed by L-asparaginase: ansA (S101446_01603).
  L-Aspartate => Fumarate. L-Aspartate <=> Fumarate + Ammonia (R00490, EC 4.3.1.1). Catalysed by aspartate ammonia-lyase: aspA (S101446_00569).
  L-Aspartate <=> L-Asparagine. ATP + L-Aspartate + L-Glutamine + H2O <=> AMP + Diphosphate + L-Asparagine + L-Glutamate (R00578, EC 6.3.5.4). Catalysed by asparagine synthase (glutamine-hydrolysing): asnB (S101446_01881).
  L-Aspartate => N6-(1,2-Dicarboxyethyl)-AMP. GTP + IMP + L-Aspartate <=> GDP + Orthophosphate + N6-(1,2-Dicarboxyethyl)-AMP (R01135, EC 6.3.4.4). Catalysed by adenylosuccinate synthase: purA (S101446_02832).
  N6-(1,2-Dicarboxyethyl)-AMP => Fumarate. N6-(1,2-Dicarboxyethyl)-AMP <=> Fumarate + AMP (R01083, EC 4.3.2.2). Catalysed by adenylosuccinate lyase: purB (S101446_01140).
  L-Aspartate => N-Carbamoyl-L-aspartate. Carbamoyl phosphate + L-Aspartate <=> Orthophosphate + N-Carbamoyl-L-aspartate (R01397, EC 2.1.3.2). Catalysed by aspartate carbamoyltransferase catalytic subunit: pyrB (S101446_01792).
  L-Aspartate => N-(L-Arginino)succinate. ATP + L-Citrulline + L-Aspartate <=> AMP + Diphosphate + N-(L-Arginino)succinate (R01954, EC 6.3.4.5). Catalysed by argininosuccinate synthase: argG (S101446_01050).
  N-(L-Arginino)succinate => Fumarate. N-(L-Arginino)succinate <=> Fumarate + L-Arginine (R01086, EC 4.3.2.1). Catalysed by argininosuccinate lyase: argH (S101446_00017).

The pathway described above: Alanine, aspartate and glutamate metabolism - Komagataeibacter europaeus
KEGG pathway keu00250
Class: Metabolism > Amino acid metabolism
